Organism: Podiceps cristatus. Proteins placed by automatic annotation (unreviewed entries).

Sub-pathway: alpha-D-mannose 1-phosphate from D-fructose 6-phosphate
Step 2 of 2: phosphomannomutase (EC 5.4.2.8). Genes: N338_07252 (A0A094KEZ9)
  alpha-D-mannose 1-phosphate = D-mannose 6-phosphate [RHEA:11140]

Pathway: GDP-alpha-D-mannose biosynthesis (nucleotide-sugar biosynthesis) in Podiceps cristatus.
